MapMan bin: Coenzyme metabolism > FMN/FAD biosynthesis > pyrimidine phosphatase (PyrP)
Species: Erigeron canadensis
Database: MapMan bin assignment (PLAZA 5.0)
Identifier: 7.10.6
Parent bin: Coenzyme metabolism > FMN/FAD biosynthesis

Genes assigned to this bin (1):
- ECA233G4696
